Organism: Kluyvera georgiana ATCC 51603. Proteins placed by automatic annotation (unreviewed entries).

Member: pyruvate, water dikinase (EC 2.7.9.2). Genes: M989_02172 (A0A1B7JYF9)
  pyruvate + ATP + H2O = phosphoenolpyruvate + AMP + phosphate + 2 H(+) [RHEA:11364]
Member: glucose-6-phosphate isomerase (EC 5.3.1.9). Genes: pgi (M989_02966, A0A1B7JTG1)
  alpha-D-glucose 6-phosphate = beta-D-fructose 6-phosphate [RHEA:11816]
Member: triose-phosphate isomerase (EC 5.3.1.1). Genes: tpiA (M989_00254, A0A1B7K7T6)
  D-glyceraldehyde 3-phosphate = dihydroxyacetone phosphate [RHEA:18585]
Member: phosphoenolpyruvate carboxykinase (ATP) (EC 4.1.1.49). Genes: pckA (M989_00464, A0A1B7K7F1)
  oxaloacetate + ATP = phosphoenolpyruvate + ADP + CO2 [RHEA:18617]

Pathway: gluconeogenesis (carbohydrate biosynthesis) in Kluyvera georgiana ATCC 51603.
